Tyrosine metabolism - Christiangramia forsetii
KEGG pathway gfo00350
Organism: Christiangramia forsetii (Prokaryotes > Bacteria > Bacteroidota > Christiangramia)
Projected from a reference pathway through KEGG orthologs, so not all of it need apply to this organism.
Class: Metabolism > Amino acid metabolism

[Tyrosine degradation, tyrosine => homogentisate (module M00044, partly present)]
1) L-Tyrosine <=> 3-(4-Hydroxyphenyl)pyruvate. L-Tyrosine + 2-Oxoglutarate <=> 3-(4-Hydroxyphenyl)pyruvate + L-Glutamate (R00734, EC 2.6.1.1, 2.6.1.9). Catalysed by aspartate aminotransferase: aatA (GFO_0391), aspB (GFO_2931); histidinol-phosphate aminotransferase: hisC (GFO_1762).
2) 3-(4-Hydroxyphenyl)pyruvate => Homogentisate. 3-(4-Hydroxyphenyl)pyruvate + Oxygen <=> Homogentisate + CO2 (R02521, EC 1.13.11.27). Catalysed by 4-hydroxyphenylpyruvate dioxygenase: GFO_3170.
3) Homogentisate => 4-Maleylacetoacetate. Homogentisate + Oxygen <=> 4-Maleylacetoacetate (R02519, EC 1.13.11.5). Catalysed by homogentisate 1,2-dioxygenase: GFO_3171.
4) 4-Maleylacetoacetate => 4-Fumarylacetoacetate. Reaction R03181. No gene is listed for this step.
5) 4-Fumarylacetoacetate => Acetoacetate + Fumarate. Acetoacetate + Fumarate <=> 4-Fumarylacetoacetate + H2O (R01364, EC 3.7.1.2). Catalysed by fumarylacetoacetase: GFO_2263.

[Further reactions]
  Succinate semialdehyde => Succinate. Succinate semialdehyde + NAD+ + H2O <=> Succinate + NADH + H+ (R00713, EC 1.2.1.16). Catalysed by succinate-semialdehyde dehydrogenase / glutarate-semialdehyde dehydrogenase: GFO_0958, GFO_1513, gabD (GFO_2167).
  Succinate semialdehyde => Succinate. Succinate semialdehyde + NADP+ + H2O <=> Succinate + NADPH + H+ (R00714, EC 1.2.1.16, 1.2.1.79). Catalysed by succinate-semialdehyde dehydrogenase / glutarate-semialdehyde dehydrogenase: GFO_0958, GFO_1513, gabD.
  3,4-Dihydroxyphenylethyleneglycol <=> 3,4-Dihydroxymandelaldehyde. 3,4-Dihydroxyphenylethyleneglycol + NAD+ <=> 3,4-Dihydroxymandelaldehyde + NADH + H+ (R04880, EC 1.1.1.1). Catalysed by S-(hydroxymethyl)glutathione dehydrogenase / alcohol dehydrogenase: GFO_1717.

[Compounds on the reference map, across all species]
Pyruvate; Succinate; L-Tyrosine; Fumarate; Phenol; Acetoacetate; Succinate semialdehyde; 3,4-Dihydroxy-L-phenylalanine; Tyramine; Hydroquinone; Homogentisate; L-Noradrenaline; 2,5-Dihydroxybenzoate; 4-Hydroxyphenylacetate; L-Adrenaline; 4-Coumarate; Dopaquinone; 4-Maleylacetoacetate; 3,5-Diiodo-L-tyrosine; 4-Fumarylacetoacetate; 3,4-Dihydroxyphenylacetate; 3-(4-Hydroxyphenyl)pyruvate; Maleic acid; L-Dopachrome; Thyroxine; Rosmarinate; Maleylpyruvate; N-Methyltyramine; Triiodothyronine; 3-Fumarylpyruvate; 3-Iodo-L-tyrosine; 2-Oxohept-3-enedioate; 4-Chlorophenylacetate; Dopamine; 4-Hydroxyphenylacetaldehyde; (R)-3-(4-Hydroxyphenyl)lactate; 3,4-Dihydroxyphenylacetaldehyde; 3-(3,4-Dihydroxyphenyl)pyruvate; 5-Carboxy-2-oxohept-3-enedioate; 5,6-Dihydroxyindole-2-carboxylate; 5-Carboxymethyl-2-hydroxymuconate; 3-Amino-3-(4-hydroxyphenyl)propanoate; 2-Hydroxy-5-carboxymethylmuconate semialdehyde; 4-(L-Alanin-3-yl)-2-hydroxy-cis,cis-muconate 6-semialdehyde; 5-(L-Alanin-3-yl)-2-hydroxy-cis,cis-muconate 6-semialdehyde; 4-Hydroxyphenylacetyl-CoA; 2-Hydroxy-3-(4-hydroxyphenyl)propenoate; 3,4-Dihydroxyphenylethyleneglycol; 3,4-Dihydroxymandelaldehyde; 5,6-Dihydroxyindole; Indole-5,6-quinone; 3,4-Dihydroxymandelate; 3-Methoxy-4-hydroxyphenylacetaldehyde; Homovanillate; 3-Methoxy-4-hydroxyphenylglycolaldehyde; 3-Methoxy-4-hydroxymandelate; Gentisate aldehyde; 3-Methoxytyramine; L-Metanephrine; L-Normetanephrine; 3-Hydroxyphenylacetate; 3-Methoxy-4-hydroxyphenylethyleneglycol; 4-Hydroxyphenylacetylglutamic acid; p-Hydroxyphenylacetylglycine; 2-Hydroxyhepta-2,4-dienedioate; 2-Carboxy-2,3-dihydro-5,6-dihydroxyindole; 4-Hydroxyphenylethanol; Salidroside; Stizolobate; Stizolobinate; Hordenine; 2,4-Dihydroxyhept-2-enedioate; 3,4-Dihydroxyphenylpropanoate; Cysteinyldopa; Phaeomelanin; Eumelanin; 5,6-Indolequinone-2-carboxylic acid; (R)-3-(3,4-Dihydroxyphenyl)lactate; Atromentin

[Related pathways]
  Citrate cycle (TCA cycle); Phenylalanine metabolism; Phenylalanine, tyrosine and tryptophan biosynthesis; Pyruvate metabolism; Butanoate metabolism
